MapMan bin: Solute transport > carrier-mediated transport > DMT superfamily > NST-TPT group > phosphometabolite transporter (TPT/PPT/GPT/XPT)
Species: Amborella trichopoda
Database: MapMan bin assignment (PLAZA 5.0)
Identifier: 24.2.1.1.1
Parent bin: Solute transport > carrier-mediated transport > DMT superfamily > NST-TPT group

Genes assigned to this bin (5):
ATR0064G097, ATR0602G214, ATR0752G048, ATR0829G124, ATR1091G082
